A KEGG organism pathway
Organism: Brachybacterium saurashtrense (Prokaryotes > Bacteria > Actinomycetota > Brachybacterium)
Derived from the reference map by orthology, which does not show that the pathway is active here.

[Reaction sequence 1]
1) Acetyl-CoA + Oxaloacetate <=> Citrate. Citrate + CoA <=> Acetyl-CoA + H2O + Oxaloacetate (R00351, EC 2.3.3.1). Catalysed by citrate synthase: DWV08_02850.
2) Citrate <=> Isocitrate. Citrate <=> cis-Aconitate + H2O (R01325, EC 4.2.1.3). Catalysed by aconitate hydratase: DWV08_00250, acnA (DWV08_04755). Then: Isocitrate <=> cis-Aconitate + H2O (R01900, EC 4.2.1.3). Catalysed by aconitate hydratase: DWV08_00250, acnA. Alternatively: Citrate <=> Isocitrate (R01324, EC 4.2.1.3). Catalysed by aconitate hydratase: DWV08_00250, acnA.
3) Isocitrate => 2-Oxoglutarate. Isocitrate + NADP+ <=> Oxalosuccinate + NADPH + H+ (R01899, EC 1.1.1.42). Catalysed by isocitrate dehydrogenase: DWV08_08450. Then: Oxalosuccinate <=> 2-Oxoglutarate + CO2 (R00268, EC 1.1.1.42). Catalysed by isocitrate dehydrogenase: DWV08_08450. Alternatively: Isocitrate + NADP+ <=> 2-Oxoglutarate + CO2 + NADPH + H+ (R00267, EC 1.1.1.42). Catalysed by isocitrate dehydrogenase: DWV08_08450.
4) 2-Oxoglutarate + Enzyme N6-(lipoyl)lysine => [Dihydrolipoyllysine-residue succinyltransferase] S-succinyldihydrolipoyllysine. 2-Oxoglutarate + Thiamin diphosphate <=> 3-Carboxy-1-hydroxypropyl-ThPP + CO2 (R00621, EC 1.2.4.2). Catalysed by multifunctional 2-oxoglutarate metabolism enzyme: DWV08_07150. Then: 3-Carboxy-1-hydroxypropyl-ThPP + Enzyme N6-(lipoyl)lysine <=> [Dihydrolipoyllysine-residue succinyltransferase] S-succinyldihydrolipoyllysine + Thiamin diphosphate (R03316, EC 1.2.4.2). Catalysed by multifunctional 2-oxoglutarate metabolism enzyme: DWV08_07150. Alternatively: 2-Oxoglutarate + Enzyme N6-(lipoyl)lysine <=> [Dihydrolipoyllysine-residue succinyltransferase] S-succinyldihydrolipoyllysine + CO2 (R01700, EC 1.2.4.2). Catalysed by multifunctional 2-oxoglutarate metabolism enzyme: DWV08_07150.
5) [Dihydrolipoyllysine-residue succinyltransferase] S-succinyldihydrolipoyllysine <=> Succinyl-CoA + Enzyme N6-(dihydrolipoyl)lysine. Succinyl-CoA + Enzyme N6-(dihydrolipoyl)lysine <=> CoA + [Dihydrolipoyllysine-residue succinyltransferase] S-succinyldihydrolipoyllysine (R02570, EC 2.3.1.61). Catalysed by multifunctional 2-oxoglutarate metabolism enzyme: DWV08_07150.
6) Enzyme N6-(dihydrolipoyl)lysine <=> Enzyme N6-(lipoyl)lysine. Enzyme N6-(dihydrolipoyl)lysine + NAD+ <=> Enzyme N6-(lipoyl)lysine + NADH + H+ (R07618, EC 1.8.1.4). Catalysed by dihydrolipoyl dehydrogenase: lpdA (DWV08_05705).
7) Succinyl-CoA <=> Succinate. ATP + Succinate + CoA <=> ADP + Orthophosphate + Succinyl-CoA (R00405, EC 6.2.1.5). Catalysed by succinyl-CoA synthetase alpha subunit: DWV08_01810; succinyl-CoA synthetase beta subunit: DWV08_01805.
8) Succinate <=> Fumarate. Quinone + Succinate <=> Hydroquinone + Fumarate (R02164, EC 1.3.5.1). Catalysed by succinate dehydrogenase flavoprotein subunit: DWV08_08105; succinate dehydrogenase iron-sulfur subunit: DWV08_08110; succinate dehydrogenase cytochrome b subunit: sdhC (DWV08_08095); succinate dehydrogenase membrane anchor subunit: DWV08_08100.
9) Fumarate <=> (S)-Malate. (S)-Malate <=> Fumarate + H2O (R01082, EC 4.2.1.2). Catalysed by fumarate hydratase, class II: DWV08_08985.
10) (S)-Malate => Oxaloacetate. (S)-Malate + Quinone <=> Oxaloacetate + Hydroquinone (R00361, EC 1.1.5.4). Catalysed by malate dehydrogenase (quinone): DWV08_03740.

[Reaction sequence 2]
1) Pyruvate + Thiamin diphosphate => 2-(alpha-Hydroxyethyl)thiamine diphosphate. Pyruvate + Thiamin diphosphate <=> 2-(alpha-Hydroxyethyl)thiamine diphosphate + CO2 (R00014, EC 1.2.4.1). Catalysed by pyruvate dehydrogenase E1 component: aceE (DWV08_05830).
2) 2-(alpha-Hydroxyethyl)thiamine diphosphate + Enzyme N6-(lipoyl)lysine <=> [Dihydrolipoyllysine-residue acetyltransferase] S-acetyldihydrolipoyllysine + Thiamin diphosphate (R03270, EC 1.2.4.1). Catalysed by pyruvate dehydrogenase E1 component: aceE.
3) [Dihydrolipoyllysine-residue acetyltransferase] S-acetyldihydrolipoyllysine <=> Acetyl-CoA + Enzyme N6-(dihydrolipoyl)lysine. Acetyl-CoA + Enzyme N6-(dihydrolipoyl)lysine <=> CoA + [Dihydrolipoyllysine-residue acetyltransferase] S-acetyldihydrolipoyllysine (R02569, EC 2.3.1.12). Catalysed by pyruvate dehydrogenase E2 component (dihydrolipoyllysine-residue acetyltransferase): sucB (DWV08_05710).
* Alternative to steps 1-3: Pyruvate => Acetyl-CoA. Pyruvate + CoA + NAD+ <=> Acetyl-CoA + CO2 + NADH + H+ (R00209, EC 1.2.1.104). Catalysed by pyruvate dehydrogenase E1 component: aceE; dihydrolipoyl dehydrogenase: lpdA; pyruvate dehydrogenase E2 component (dihydrolipoyllysine-residue acetyltransferase): sucB.
4) Enzyme N6-(dihydrolipoyl)lysine <=> Enzyme N6-(lipoyl)lysine. Reaction R07618 (lpdA), as in step 6 of reaction sequence 1.

[Compounds on the reference map, across all species]
Pyruvate; Acetyl-CoA; 2-Oxoglutarate; Oxaloacetate; Succinate; Thiamin diphosphate; Phosphoenolpyruvate; Succinyl-CoA; Fumarate; (S)-Malate; Citrate; Isocitrate; cis-Aconitate; 2-(alpha-Hydroxyethyl)thiamine diphosphate; Oxalosuccinate; 3-Carboxy-1-hydroxypropyl-ThPP; Enzyme N6-(lipoyl)lysine; Enzyme N6-(dihydrolipoyl)lysine; [Dihydrolipoyllysine-residue succinyltransferase] S-succinyldihydrolipoyllysine; [Dihydrolipoyllysine-residue acetyltransferase] S-acetyldihydrolipoyllysine

This pathway is Citrate cycle (TCA cycle) - Brachybacterium saurashtrense.
KEGG pathway bsau00020
Class: Metabolism > Carbohydrate metabolism

The citrate cycle (TCA cycle, Krebs cycle) is an important aerobic pathway for the final steps of the oxidation of carbohydrates and fatty acids. The cycle starts with acetyl-CoA, the activated form of acetate, derived from glycolysis and pyruvate oxidation for carbohydrates and from beta oxidation of fatty acids. The two-carbon acetyl group in acetyl-CoA is transferred to the four-carbon compound of oxaloacetate to form the six-carbon compound of citrate. In a series of reactions two carbons in citrate are oxidized to CO2 and the reaction pathway supplies NADH for use in the oxidative phosphorylation and other metabolic processes. The pathway also supplies important precursor metabolites including 2-oxoglutarate. At the end of the cycle the remaining four-carbon part is transformed back to oxaloacetate. According to the genome sequence data, many organisms seem to lack genes for the full cycle, but contain genes for specific segments.

[Modules complete in this genome]
* Citrate cycle, first carbon oxidation, oxaloacetate => 2-oxoglutarate (M00010)
* Citrate cycle, second carbon oxidation, 2-oxoglutarate => oxaloacetate (M00011)
* Citrate cycle (TCA cycle, Krebs cycle) (M00009)
* Pyruvate oxidation, pyruvate => acetyl-CoA (M00307)
* Methylcitrate cycle (M00982)

[Related pathways]
* Glycolysis / Gluconeogenesis; Ascorbate and aldarate metabolism; Fatty acid biosynthesis; Fatty acid degradation; Oxidative phosphorylation; Arginine biosynthesis; Alanine, aspartate and glutamate metabolism; Valine, leucine and isoleucine degradation; Tyrosine metabolism; D-Amino acid metabolism; Glyoxylate and dicarboxylate metabolism
